A KEGG organism pathway
Organism: Protaetiibacter larvae (Prokaryotes > Bacteria > Actinomycetota > Protaetiibacter)
Genes are placed on KEGG's reference pathway by orthology. The organism may not use every step.

Reactions
* di-trans,poly-cis-Undecaprenyl diphosphate => di-trans,poly-cis-Undecaprenyl phosphate. di-trans,poly-cis-Undecaprenyl diphosphate + H2O <=> di-trans,poly-cis-Undecaprenyl phosphate + Orthophosphate (R05627, EC 3.6.1.27). Catalysed by undecaprenyl-diphosphatase: FLP23_08460.
* UDP-N-acetyl-D-glucosamine + di-trans,poly-cis-Undecaprenyl phosphate => N-Acetyl-alpha-D-glucosaminyl-diphospho-ditrans,octacis-undecaprenol. UDP-N-acetyl-D-glucosamine + di-trans,poly-cis-Undecaprenyl phosphate <=> N-Acetyl-alpha-D-glucosaminyl-diphospho-ditrans,octacis-undecaprenol + UMP (R12859, EC 2.7.8.33). Catalysed by UDP-GlcNAc:undecaprenyl-phosphate/decaprenyl-phosphate GlcNAc-1-phosphate transferase: FLP23_10370.
* N-Acetyl-alpha-D-glucosaminyl-diphospho-ditrans,octacis-undecaprenol + UDP-N-acetyl-D-mannosamine => N-Acetyl-beta-D-mannosaminyl-(1->4)-N-acetyl-alpha-D-glucosaminyl-diphospho-ditrans,octacis-undecaprenol. UDP-N-acetyl-D-mannosamine + N-Acetyl-alpha-D-glucosaminyl-diphospho-ditrans,octacis-undecaprenol <=> N-Acetyl-beta-D-mannosaminyl-(1->4)-N-acetyl-alpha-D-glucosaminyl-diphospho-ditrans,octacis-undecaprenol + UDP (R06129, EC 2.4.1.187). Catalysed by N-acetylglucosaminyldiphosphoundecaprenol N-acetyl-beta-D-mannosaminyltransferase: FLP23_05520.
* CDP-glycerol + 4-O-[(2R)-1-Glycerophospho]-N-acetyl-beta-D-mannosaminyl-(1->4)-N-acetyl-alpha-D-glucosaminyl-diphospho-ditrans,octacis-undecaprenol => PolyGroP-WTA. n CDP-glycerol + 4-O-[(2R)-1-Glycerophospho]-N-acetyl-beta-D-mannosaminyl-(1->4)-N-acetyl-alpha-D-glucosaminyl-diphospho-ditrans,octacis-undecaprenol <=> n CMP + PolyGroP-WTA (R12861, EC 2.7.8.12). Catalysed by CDP-glycerol glycerophosphotransferase: FLP23_11045.

Other genes on the map
* FLP23_00515: LytR family transcriptional regulator [K01005; EC 2.7.8.-]

Name of this pathway: Teichoic acid biosynthesis - Protaetiibacter larvae
KEGG pathway lyk00552
Class: Metabolism > Glycan biosynthesis and metabolism
